Coenzyme A biosynthesis in Sphingobacterium zhuxiongii

Class: Cofactor biosynthesis. Proteins placed by automatic annotation (unreviewed entries).

Sub-pathway: CoA from (R)-pantothenate
Step 1 of 5: pantothenate kinase (EC 2.7.1.33). Genes: coaA (GFH32_10365, A0A5Q0Q9S9)
  (R)-pantothenate + ATP = (R)-4'-phosphopantothenate + ADP + H(+) [RHEA:16373]
Step 3 of 5: phosphopantothenoylcysteine decarboxylase (EC 4.1.1.36); phosphopantothenate--cysteine ligase (CTP) (EC 6.3.2.5). Genes: coaBC (GFH32_17685, A0A5Q0QFH4)
  N-[(R)-4-phosphopantothenoyl]-L-cysteine + H(+) = (R)-4'-phosphopantetheine + CO2 [RHEA:16793]
  (R)-4'-phosphopantothenate + L-cysteine + CTP = N-[(R)-4-phosphopantothenoyl]-L-cysteine + CMP + diphosphate + H(+) [RHEA:19397]
Step 4 of 5: pantetheine-phosphate adenylyltransferase (EC 2.7.7.3). Genes: coaD (GFH32_07260, A0A5Q0QA32)
  (R)-4'-phosphopantetheine + ATP + H(+) = 3'-dephospho-CoA + diphosphate [RHEA:19801]
Step 5 of 5: dephospho-CoA kinase (EC 2.7.1.24). Genes: coaE (GFH32_05275, A0A5Q0Q6S4)
  3'-dephospho-CoA + ATP = ADP + CoA + H(+) [RHEA:18245]
